Transport in Marinomonas spartinae CECT 8886
Subsystem of EMBL GEMs Marinomonas spartinae CECT 8886, a genome-scale metabolic model of Marinomonas spartinae CECT 8886. It holds 70 reactions and 92 genes.
The model file names no subsystems; reactions are grouped by the subsystem or pathway that their identifiers have in BiGG, VMH, KEGG or MetaCyc, so a group may be only a fragment of its pathway.

- H+ [extracellular space] + 2-Phosphoglycolate [extracellular space] <-> 2-Phosphoglycolate [cytosol] + H+ [cytosol]. 2 Phosphoglycolate transport inout via proton symport, no gene assigned.
- 4-Hydroxy-L-threonine [extracellular space] <-> 4-Hydroxy-L-threonine [periplasm]. 4-hydroxy-L-threonine transport, encoded by WP_067013154.1.
- Adenosine [extracellular space] + H+ [extracellular space] -> Adenosine [cytosol] + H+ [cytosol]. Adenosine transport in via proton symport, encoded by WP_067017315.1.
- L-Arabinose [extracellular space] + H+ [extracellular space] <-> L-Arabinose [cytosol] + H+ [cytosol]. L-arabinose transport via proton symport, encoded by WP_067018889.1.
- R R 2 3 Butanediol [cytosol] <-> R R 2 3 Butanediol [extracellular space]. R R  butanediol transport, no gene assigned.
- ATP [cytosol] + Cadmium [cytosol] + H2O [cytosol] -> ADP [cytosol] + H+ [cytosol] + Phosphate [cytosol] + Cadmium [extracellular space]. Cadmium transport out via ABC system (EC 3.6.3.46), encoded by WP_083201072.1.
- Cadmium [cytosol] + H+ [extracellular space] + Potassium [extracellular space] -> H+ [cytosol] + Potassium [cytosol] + Cadmium [extracellular space]. Cadminum transport out via antiport, encoded by WP_067018566.1.
- Calcium [extracellular space] + Citrate [extracellular space] + H+ [extracellular space] -> Calcium [cytosol] + Citrate [cytosol] + H+ [cytosol]. Citrate transport in via Ca complex, encoded by WP_067016394.1.
- Co2+ [cytosol] <-> Co2+ [extracellular space]. Cobalt (Co+2) transport via diffusion (extracellular to cytoplasm), encoded by WP_067018997.1.
- ATP [cytosol] + H2O [cytosol] + L-Carnitine [extracellular space] -> ADP [cytosol] + L-Carnitine [cytosol] + H+ [cytosol] + Phosphate [cytosol]. L-carnitine transport via ABC system, no gene assigned.
- ATP [cytosol] + Cu2+ [cytosol] + H2O [cytosol] -> ADP [cytosol] + H+ [cytosol] + Phosphate [cytosol] + Cu2+ [extracellular space]. Copper export via ATPase (EC 3.6.3.4), encoded by WP_067014176.1 or WP_067017775.1.
- Cytidine [extracellular space] + H+ [extracellular space] -> Cytidine [cytosol] + H+ [cytosol]. Cytidine transport in via proton symport, encoded by WP_067017315.1.
- H+ [extracellular space] + Diacetyl [cytosol] -> H+ [cytosol] + Diacetyl [extracellular space]. Diacetyl transport out via proton antiport, no gene assigned.
- D-Alanine [extracellular space] + H+ [extracellular space] <-> D-Alanine [cytosol] + H+ [cytosol]. D-alanine transport via proton symport, encoded by WP_067015012.1 or WP_067016720.1 or WP_083200846.1.
- H+ [extracellular space] + Dextrin [extracellular space] -> H+ [cytosol] + Dextrin [cytosol]. Dextrin transport in via proton symport, no gene assigned.
- H+ [extracellular space] + D-Serine [extracellular space] <-> H+ [cytosol] + D-Serine [cytosol]. D-serine transport via proton symport, encoded by WP_083200846.1.
- 1-deoxy-D-xylulose [extracellular space] <-> 1-deoxy-D-xylulose [periplasm]. 1-deoxy-d-xyluose transport, encoded by WP_067013154.1.
- Ethanolamine [extracellular space] + H+ [extracellular space] -> Ethanolamine [cytosol] + H+ [cytosol]. Ethanolamine transport inout via proton symport, encoded by WP_067012466.1.
- ATP [cytosol] + H2O [cytosol] + Fe2+ [extracellular space] -> ADP [cytosol] + Fe2+ [cytosol] + H+ [cytosol] + Phosphate [cytosol]. Iron (II) transport via ABC system, encoded by WP_067012605.1.
- Fe3+ [extracellular space] -> Fe3+ [cytosol]. Ferric iron uptake, plasma membrane, encoded by WP_067016547.1 and WP_083200918.1 and WP_083200919.1.
- ATP [cytosol] + H2O [cytosol] + 2 Citrate [extracellular space] + Fe3+ [extracellular space] -> ADP [cytosol] + 2 Citrate [cytosol] + Fe3+ [cytosol] + H+ [cytosol] + Phosphate [cytosol]. Iron  III  dicitrate transport via ABC system, encoded by WP_067016501.1 and WP_067016503.1 and WP_067016505.1.
- Phosphoenolpyruvate [cytosol] + D-Fructose [extracellular space] -> D-Fructose 1-phosphate [cytosol] + Pyruvate [cytosol]. D-fructose transport via PEP:Pyr PTS, encoded by WP_067014853.1 or (WP_067014853.1 and WP_067014856.1 and WP_067019450.1).
- Fumarate [extracellular space] + H+ [extracellular space] <-> Fumarate [cytosol] + H+ [cytosol]. Fumarate reversible transport via symport, encoded by WP_067017798.1.
- H+ [extracellular space] + D Galactarate [extracellular space] -> H+ [cytosol] + D Galactarate [cytosol]. Galactarate transport in via proton symport, no gene assigned.
- D-Galactose [extracellular space] + H+ [extracellular space] -> D-Galactose [cytosol] + H+ [cytosol]. D galactose transport in via proton symport, encoded by WP_067018889.1 or WP_067019419.1.
- ATP [cytosol] + H2O [cytosol] + L-Glutamate [extracellular space] -> ADP [cytosol] + L-Glutamate [cytosol] + H+ [cytosol] + Phosphate [cytosol]. L-glutamate transport via ABC system (EC 3.6.3.21), encoded by WP_067011980.1 and WP_067020584.1.
- ATP [cytosol] + H2O [cytosol] + Beta-1,3/1,4-glucan (Barley, n=6, Glc beta1->3,4 Glc) [extracellular space] -> ADP [cytosol] + H+ [cytosol] + Phosphate [cytosol] + Beta-1,3/1,4-glucan (Barley, n=6, Glc beta1->3,4 Glc) [cytosol]. Glucan transport via ATP transporter, no gene assigned.
- ATP [cytosol] + H2O [cytosol] + Beta-1,3/1,4-glucan (Barley, n=4, Glc beta1->3,4 Glc) [extracellular space] -> ADP [cytosol] + H+ [cytosol] + Phosphate [cytosol] + Beta-1,3/1,4-glucan (Barley, n=4, Glc beta1->3,4 Glc) [cytosol]. Glucan transport via ATP transporter, no gene assigned.
- ATP [cytosol] + H2O [cytosol] + Glycine [periplasm] -> ADP [cytosol] + Glycine [cytosol] + H+ [cytosol] + Phosphate [cytosol]. Glycine transport via ABC system, encoded by WP_067011642.1 and WP_067011644.1 and WP_067011646.1 and WP_067011648.1.
- Glycine betaine [extracellular space] + H+ [extracellular space] <-> Glycine betaine [cytosol] + H+ [cytosol]. Glycine betaine transport via proton symport, reversible, encoded by WP_067011517.1 or WP_083200869.1.
- ATP [cytosol] + H2O [cytosol] + Glycerol 3-phosphate [extracellular space] -> ADP [cytosol] + Glycerol 3-phosphate [cytosol] + H+ [cytosol] + Phosphate [cytosol]. Sn-Glycerol 3-phosphate transport via ABC system (EC 3.6.3.20), encoded by WP_067012547.1 and WP_067012549.1 and WP_067012551.1 and WP_067012553.1.
- H+ [periplasm] + Hexadecanoate (n-C16:0) [periplasm] -> H+ [cytosol] + Hexadecanoate (n-C16:0) [cytosol]. Hexadecanoate transport via proton symport, encoded by WP_067012868.1 or WP_067017143.1.
- ATP [cytosol] + H2O [cytosol] + Hexanesulfonate [extracellular space] -> ADP [cytosol] + H+ [cytosol] + Phosphate [cytosol] + Hexanesulfonate [cytosol]. Hexanesulfonate transport via ABC system, no gene assigned.
- H+ [extracellular space] + L-Histidine [extracellular space] <-> H+ [cytosol] + L-Histidine [cytosol]. L histidine reversible transport via proton symport, encoded by WP_067018586.1.
- H+ [extracellular space] + 4-Hydroxyphenylacetate [extracellular space] <-> H+ [cytosol] + 4-Hydroxyphenylacetate [cytosol]. Ydroxyphenylacetate transport in via proton symporter, no gene assigned.
- H+ [extracellular space] + Myo-Inositol [extracellular space] <-> H+ [cytosol] + Myo-Inositol [cytosol]. Inositol transport in via proton symport, no gene assigned.
- ATP [cytosol] + H2O [cytosol] + Laminaribiose [extracellular space] -> ADP [cytosol] + H+ [cytosol] + Phosphate [cytosol] + Laminaribiose [cytosol]. Laminoribiose transport via ABC-transporter, no gene assigned.
- L-Lysine [cytosol] + H+ [extracellular space] -> H+ [cytosol] + L-Lysine [extracellular space]. L lysine transport out via proton antiport reversible, encoded by WP_067020828.1.
- L-Lactate [cytosol] + Sodium [cytosol] + 2 H+ [extracellular space] + L-Malate [extracellular space] -> 2 H+ [cytosol] + L-Malate [cytosol] + L-Lactate [extracellular space] + Sodium [extracellular space]. Malate HNa lactate antiporter, encoded by WP_067012662.1.
- H+ [extracellular space] + L-Malate [extracellular space] <-> H+ [cytosol] + L-Malate [cytosol]. L malate reversible transport via proton symport, encoded by WP_067017798.1.
- L-Malate [extracellular space] + Sodium [extracellular space] -> L-Malate [cytosol] + Sodium [cytosol]. Namalate symporter, encoded by WP_067016302.1.
- ATP [cytosol] + H2O [cytosol] + Maltoheptaose [extracellular space] -> ADP [cytosol] + H+ [cytosol] + Maltoheptaose [cytosol] + Phosphate [cytosol]. MALTHPabc, no gene assigned.
- Magnesium [extracellular space] -> Magnesium [cytosol]. Magnesium transport in/out via permease (no H+), encoded by WP_067014859.1 or WP_067018997.1.
- ATP [cytosol] + H2O [cytosol] + Mn2+ [extracellular space] -> ADP [cytosol] + H+ [cytosol] + Mn2+ [cytosol] + Phosphate [cytosol]. Manganese transport via ABC system (EC 3.6.3.35), encoded by WP_083200795.1.
- 4 H+ [cytosol] + Sodium [cytosol] + Nicotinamide adenine dinucleotide - reduced [cytosol] + Ubiquinone-8 [cytosol] -> Nicotinamide adenine dinucleotide [cytosol] + Ubiquinol-8 [cytosol] + 3 H+ [periplasm] + Sodium [periplasm]. NADH: quinone oxidoreductas, NQR-type, encoded by WP_067015184.1 and WP_067015186.1 and WP_067015188.1 and WP_067015190.1 and WP_067015193.1 and WP_067015196.1.
- Sodium [cytosol] + 2 H+ [extracellular space] -> 2 H+ [cytosol] + Sodium [extracellular space]. Sodium proton antiporter (H:NA is 2), encoded by WP_067018644.1.
- H+ [periplasm] + Ammonium [periplasm] -> H+ [cytosol] + Ammonium [cytosol]. Ammonia ireversible transport (periplasm), encoded by WP_067012895.1.
- ATP [cytosol] + H2O [cytosol] + Nickel [extracellular space] -> ADP [cytosol] + H+ [cytosol] + Nickel [cytosol] + Phosphate [cytosol]. Nickel transport via ABC system (EC 3.6.3.24), encoded by WP_067012145.1.
- Nitrite [cytosol] + Nitrate [extracellular space] -> Nitrate [cytosol] + Nitrite [extracellular space]. Nitrate transport in via nitrite antiport, encoded by WP_067014300.1.
- H+ [periplasm] + Octadecanoate (n-C18:0) [periplasm] -> H+ [cytosol] + Octadecanoate (n-C18:0) [cytosol]. Octadecanoate transport via proton symport, encoded by WP_067017367.1.
- H+ [periplasm] + Octadecenoate (n-C18:1) [periplasm] -> H+ [cytosol] + Octadecenoate (n-C18:1) [cytosol]. Octadecenoate transport via proton symport, encoded by WP_067017367.1.
- ATP [cytosol] + H2O [cytosol] + Phosphate [extracellular space] -> ADP [cytosol] + H+ [cytosol] + 2 Phosphate [cytosol]. Phosphate transport via ABC system (EC 3.6.3.27), encoded by WP_067018355.1 and WP_067018357.1 and WP_067018557.1 and WP_083200995.1.
- ATP [cytosol] + H2O [cytosol] + Putrescine [extracellular space] -> ADP [cytosol] + H+ [cytosol] + Phosphate [cytosol] + Putrescine [cytosol]. Putrescine transport via ABC system (EC 3.6.3.31), encoded by WP_067019038.1 and WP_067019040.1 and WP_067019042.1 and WP_067019045.1.
- Putrescine [cytosol] + Agmatine [periplasm] <-> Agmatine [cytosol] + Putrescine [periplasm]. Agmatine/putrescine antiporter (periplasm), encoded by WP_067016174.1.
- H+ [extracellular space] + Raffinose [extracellular space] -> H+ [cytosol] + Raffinose [cytosol]. Raffinose transport in via proton symport, no gene assigned.
- ATP [cytosol] + H2O [cytosol] + D-Ribose [extracellular space] -> ADP [cytosol] + H+ [cytosol] + Phosphate [cytosol] + D-Ribose [cytosol]. D-ribose transport via ABC system (EC 3.6.3.17), encoded by WP_067013534.1 and WP_067013536.1 and WP_083200835.1 and WP_083200862.1.
- 3 H+ [cytosol] + Nicotinamide adenine dinucleotide [cytosol] + Ferredoxin (reduced form 4:2) [cytosol] -> Nicotinamide adenine dinucleotide - reduced [cytosol] + 2 H+ [extracellular space] + Ferredoxin (oxidized form 4:2) [cytosol]. Ferredoxin:NAD oxidoreductase ( 2 protons traslocation), encoded by WP_067019588.1 and WP_067019592.1 and WP_067019596.1 and WP_067019600.1 and WP_067019603.1 and WP_083201040.1.
- H+ [extracellular space] + Sulfate [extracellular space] -> H+ [cytosol] + Sulfate [cytosol]. Sulfate transport in via proton symport, encoded by WP_067014320.1 or WP_067016423.1 or WP_083200867.1.
- Sulfur [extracellular space] <-> Sulfur [cytosol]. Sulfur diffusion, spontaneous (no gene).
- ATP [cytosol] + H2O [cytosol] + Sucrose [periplasm] -> ADP [cytosol] + H+ [cytosol] + Phosphate [cytosol] + Sucrose [cytosol]. Sucrose ABC transporter (periplasm), encoded by WP_067011527.1 and WP_067011529.1 and WP_067011531.1 and WP_067018925.1.
- ATP [cytosol] + H2O [cytosol] + Sulfate [extracellular space] -> ADP [cytosol] + H+ [cytosol] + Phosphate [cytosol] + Sulfate [cytosol]. Sulfate transport via ABC system (EC 3.6.3.25), encoded by WP_083200867.1.
- ATP [cytosol] + H2O [cytosol] + Thiamin [extracellular space] -> ADP [cytosol] + H+ [cytosol] + Phosphate [cytosol] + Thiamin [cytosol]. Thiamine transport via ABC system, encoded by WP_067013613.1 and WP_067013615.1 and WP_067014485.1.
- H+ [extracellular space] + Thymidine [extracellular space] -> H+ [cytosol] + Thymidine [cytosol]. Thymidine transport in via proton symport, encoded by WP_067017315.1.
- ATP [cytosol] + H2O [cytosol] + Thiosulfate [extracellular space] -> ADP [cytosol] + H+ [cytosol] + Phosphate [cytosol] + Thiosulfate [cytosol]. Thiosulfate transport via ABC system (EC 3.6.3.25), encoded by WP_083200867.1.
- H+ [extracellular space] + Uracil [extracellular space] -> H+ [cytosol] + Uracil [cytosol]. Uracil transport in via proton symport, encoded by WP_067020198.1.
- ATP [cytosol] + H2O [cytosol] + Xylotriose [extracellular space] -> ADP [cytosol] + H+ [cytosol] + Phosphate [cytosol] + Xylotriose [cytosol]. Xylotriose ABC transport, no gene assigned.
- ATP [cytosol] + H2O [cytosol] + D-Xylose [extracellular space] -> ADP [cytosol] + H+ [cytosol] + Phosphate [cytosol] + D-Xylose [cytosol]. D-xylose transport via ABC system, encoded by (WP_067012592.1 and WP_067016566.1 and WP_067020691.1) or (WP_067017272.1 and WP_067017273.1 and WP_067017279.1).
- ATP [cytosol] + H2O [cytosol] + Xylobiose [extracellular space] -> ADP [cytosol] + H+ [cytosol] + Phosphate [cytosol] + Xylobiose [cytosol]. Xylobiose ABC transport, no gene assigned.
- Zinc [cytosol] + H+ [extracellular space] + Potassium [extracellular space] -> H+ [cytosol] + Potassium [cytosol] + Zinc [extracellular space]. Zinc transport out via antiport, encoded by WP_067018566.1.
- ATP [cytosol] + H2O [cytosol] + Zinc [extracellular space] -> ADP [cytosol] + H+ [cytosol] + Phosphate [cytosol] + Zinc [cytosol]. Zinc transport via ABC system (EC 3.6.3.5), encoded by WP_083200795.1.

Genes: WP_067013154.1, WP_067017315.1, WP_067016174.1, WP_067018889.1, WP_083201072.1, WP_067018566.1, WP_067016394.1, WP_067018997.1, WP_067014176.1, WP_067017775.1, WP_067015012.1, WP_067016720.1, WP_083200846.1, WP_067012466.1, WP_067012605.1, WP_067016547.1, WP_083200918.1, WP_083200919.1, WP_067016501.1, WP_067016503.1, WP_067016505.1, WP_067014853.1, WP_067014856.1, WP_067019450.1, WP_067017798.1, WP_067019419.1, WP_067011980.1, WP_067020584.1, WP_067011642.1, WP_067011644.1, WP_067011646.1, WP_067011648.1, WP_067011517.1, WP_083200869.1, WP_067012547.1, WP_067012549.1, WP_067012551.1, WP_067012553.1, WP_067012868.1, WP_067017143.1, WP_067018586.1, WP_067020828.1, WP_067012662.1, WP_067016302.1, WP_067014859.1, WP_083200795.1, WP_067015184.1, WP_067015186.1, WP_067015188.1, WP_067015190.1, WP_067015193.1, WP_067015196.1, WP_067018644.1, WP_067012895.1, WP_067012145.1, WP_067014300.1, WP_067017367.1, WP_067018355.1, WP_067018357.1, WP_067018557.1, WP_083200995.1, WP_067019038.1, WP_067019040.1, WP_067019042.1, WP_067019045.1, WP_067013534.1, WP_067013536.1, WP_083200835.1, WP_083200862.1, WP_067019588.1, WP_067019592.1, WP_067019596.1, WP_067019600.1, WP_067019603.1, WP_083201040.1, WP_067014320.1, WP_067016423.1, WP_083200867.1, WP_067011527.1, WP_067011529.1, WP_067011531.1, WP_067018925.1, WP_067013613.1, WP_067013615.1, WP_067014485.1, WP_067020198.1, WP_067012592.1, WP_067016566.1, WP_067020691.1, WP_067017272.1, WP_067017273.1, WP_067017279.1